Organism: Cryobacterium arcticum. Proteins placed by automatic annotation (unreviewed entries).

Member: phosphoenolpyruvate carboxykinase (GTP) (EC 4.1.1.32). Genes: pckG (PA27867_0567, A0A1B1BGC2), pckG (CTB96_08725, A0A317ZUD8)
  oxaloacetate + GTP = phosphoenolpyruvate + GDP + CO2 [RHEA:10388]
Member: fructose-bisphosphatase (EC 3.1.3.11). Genes: PA27867_1892 (A0A1B1BJW0), PA27867_2320 (A0A1B1BL44), glpX (CTB96_15605, A0A317ZNN3), glpX (CTB96_13690, A0A317ZRK0)
  beta-D-fructose 1,6-bisphosphate + H2O = beta-D-fructose 6-phosphate + phosphate [RHEA:11064]
Member: pyruvate, water dikinase (EC 2.7.9.2). Genes: PA27867_1415 (A0A1B1BIF8)
  pyruvate + ATP + H2O = phosphoenolpyruvate + AMP + phosphate + 2 H(+) [RHEA:11364]
Member: glucose-6-phosphate isomerase (EC 5.3.1.9). Genes: pgi (PA27867_1325, A0A1B1BI44), pgi (CTB96_01420, A0A317ZZZ2)
  alpha-D-glucose 6-phosphate = beta-D-fructose 6-phosphate [RHEA:11816]
Member: triose-phosphate isomerase (EC 5.3.1.1). Genes: tpiA (PA27867_1809, A0A1B1BJI5), tpiA (CTB96_13230, A0A317ZRI3)
  D-glyceraldehyde 3-phosphate = dihydroxyacetone phosphate [RHEA:18585]
Member: pyruvate carboxylase (EC 6.4.1.1). Genes: PA27867_1562 (A0A1B1BIT0), CTB96_11900 (A0A317ZLQ1)
  hydrogencarbonate + pyruvate + ATP = oxaloacetate + ADP + phosphate + H(+) [RHEA:20844]

Pathway: gluconeogenesis (carbohydrate biosynthesis) in Cryobacterium arcticum.
